Ubiquinone biosynthesis in Endocarpon pusillum Z07020

Class: Cofactor biosynthesis. Proteins placed by automatic annotation (unreviewed entries).

Member: 2-methoxy-6-polyprenyl-1,4-benzoquinol methylase (EC 2.1.1.201). Genes: COQ5 (EPUS_09013, U1GFV3)
  a 2-methoxy-6-(all-trans-polyprenyl)benzene-1,4-diol + S-adenosyl-L-methionine = a 5-methoxy-2-methyl-3-(all-trans-polyprenyl)benzene-1,4-diol + S-adenosyl-L-homocysteine + H(+) [RHEA:28286]
Member: 4-hydroxybenzoate polyprenyltransferase (EC 2.5.1.39). Genes: EPUS_02465 (U1HNK0)
  an all-trans-polyprenyl diphosphate + 4-hydroxybenzoate = a 4-hydroxy-3-(all-trans-polyprenyl)benzoate + diphosphate [RHEA:44504]
Member: 3-demethoxyubiquinol 3-hydroxylase (EC 1.14.99.60). Genes: COQ7 (EPUS_04499, U1FVJ4)
  a 5-methoxy-2-methyl-3-(all-trans-polyprenyl)benzene-1,4-diol + AH2 + O2 = a 3-demethylubiquinol + A + H2O [RHEA:50908]
Member: 4-hydroxy-3-methoxy-5-polyprenylbenzoate decarboxylase (EC 4.1.1.130). Genes: COQ4 (EPUS_07874, U1G050)
  a 4-hydroxy-3-methoxy-5-(all-trans-polyprenyl)benzoate + H(+) = a 2-methoxy-6-(all-trans-polyprenyl)phenol + CO2 [RHEA:81179]
Other members. Genes: EPUS_07315 (U1HZS7)
